Organism: Bos taurus
EC: 2.7.3.2
Copies in the complex: 2

Reactions catalysed:
Adenosine triphosphate + Creatine => Adenosine diphosphate + Phosphocreatine

Function:
Reversibly catalyzes the transfer of phosphate between ATP and various phosphogens (e.g. creatine phosphate). Creatine kinase isoenzymes play a central role in energy transduction in tissues with large, fluctuating energy demands, such as skeletal muscle, heart, brain and spermatozoa (By similarity).

Enzyme or complex: Creatine kinase B-type (CKB, UniProt Q5EA61)